Pathway: Cationic antimicrobial peptide (CAMP) resistance - Bergeyella porcorum
KEGG pathway bpor01503
Organism: Bergeyella porcorum (Prokaryotes > Bacteria > Bacteroidota > Bergeyella)
Derived from the reference map by orthology, which does not show that the pathway is active here.
Class: Human Diseases > Drug resistance: antimicrobial

Cationic antimicrobial peptides (CAMPs) play an important role in host defense against microbial infection and are key components of the innate immune response. These are found among all classes of life ranging from prokaryotes to humans. In addition to the natural peptides, thousands of synthetic variants have been produced. CAMPs weaken the integrity of the bacterial inner and outer membranes and subsequently kill bacterial cells. On the other hand, bacteria have developed a number of mechanisms against CAMPs. These resistance mechanisms include decreased affinity to CAMPs by substitution of anionic cell surface constituents with cationic molecules; biosynthesis and crosslinking of cell envelope components; external trapping mechanisms that bind or neutralize the CAMPs by direct secretion of proteins, or the release of CAMPs binding molecules from the host cell surface; membrane efflux pumps; and production of peptidases.

Interactions and regulation (reference wiring, genes placed by orthology)
  BPO_0156 [acrA] binds BPO_2310 [tolC]/BPO_0442 [tolC].
  lpxA activates KDO2-lipid A.

Genes
  BPO_0548: phosphoethanolamine transferase [K03760; EC 2.7.8.43]
  amiABC (BPO_1868): cell wall hydrolase [K01448; EC 3.5.1.28]
  BPO_0273: peptidylprolyl isomerase [K03767; EC 5.2.1.8]
  ppiA (BPO_0289): Cyclophilin type peptidyl-prolyl cis-trans isomerase [K03767; EC 5.2.1.8]
  BPO_0156: efflux transporter periplasmic adaptor subunit [K03585]
  BPO_2310: hypothetical protein [K12340]
  BPO_0442: hypothetical protein [K12340]
  lpxA (BPO_2129): UDP-3-O-[3-hydroxymyristoyl] N-acetylglucosamine deacetylase [K00677; EC 2.3.1.129]
